A KEGG organism pathway
Organism: Leptospira noguchii (Prokaryotes > Bacteria > Spirochaetota > Leptospira)
Derived from the reference map by orthology, which does not show that the pathway is active here.

[Reaction sequence 1]
1) L-Aspartate => Iminoaspartate. L-Aspartate + Oxygen <=> Iminoaspartate + Hydrogen peroxide (R00481, EC 1.4.3.16). Catalysed by L-aspartate oxidase: nadB (MAL08_07225).
2) Iminoaspartate => Quinolinate. Quinolinate + 2 H2O + Orthophosphate <=> Iminoaspartate + Glycerone phosphate (R04292, EC 2.5.1.72). Catalysed by quinolinate synthase: nadA (MAL08_02380).
3) Quinolinate => Nicotinate D-ribonucleotide. Nicotinate D-ribonucleotide + Diphosphate + CO2 <=> Quinolinate + 5-Phospho-alpha-D-ribose 1-diphosphate (R03348, EC 2.4.2.19). Catalysed by nicotinate-nucleotide pyrophosphorylase (carboxylating): nadC (MAL08_13125).
4) Nicotinate D-ribonucleotide <=> Deamino-NAD+. ATP + Nicotinate D-ribonucleotide <=> Diphosphate + Deamino-NAD+ (R03005, EC 2.7.7.18). Catalysed by nicotinate-nucleotide adenylyltransferase: nadD (MAL08_13900).
5) Deamino-NAD+ => NAD+. ATP + Deamino-NAD+ + L-Glutamine + H2O <=> AMP + Diphosphate + NAD+ + L-Glutamate (R00257, EC 6.3.5.1). Catalysed by NAD+ synthase (glutamine-hydrolysing): nadE (MAL08_12855).

[Further reactions]
- Nicotinate D-ribonucleotide => Nicotinate D-ribonucleoside. Nicotinate D-ribonucleotide + H2O <=> Nicotinate D-ribonucleoside + Orthophosphate (R03346, EC 3.1.3.5). Catalysed by 5'/3'-nucleotidase: surE (MAL08_15780).
- Deamino-NAD+ => Nicotinate D-ribonucleotide. Deamino-NAD+ + H2O <=> AMP + Nicotinate D-ribonucleotide (R03004, EC 3.6.1.9). Catalysed by nucleoside triphosphate diphosphatase: mazG (MAL08_16475).
- NAD+ => Nicotinamide D-ribonucleotide. NAD+ + H2O <=> AMP + Nicotinamide D-ribonucleotide (R00103, EC 3.6.1.9). Catalysed by nucleoside triphosphate diphosphatase: mazG.
- Nicotinamide D-ribonucleotide <=> NAD+. ATP + Nicotinamide D-ribonucleotide <=> Diphosphate + NAD+ (R00137, EC 2.7.7.18). Catalysed by nicotinate-nucleotide adenylyltransferase: nadD.
- NAD+ => Nicotinamide. NAD+ + Histone N6-acetyl-L-lysine + H2O <=> Nicotinamide + Histone-L-lysine + O-Acetyl-ADP-ribose + H+ (R10633, EC 2.3.1.286). Catalysed by NAD-dependent protein deacetylase/lipoamidase: MAL08_08425.
- NAD+ => Nicotinamide. NAD+ + Protein N6-acetyl-L-lysine + H2O <=> Nicotinamide + Protein lysine + O-Acetyl-ADP-ribose + H+ (R10634, EC 2.3.1.286). Catalysed by NAD-dependent protein deacetylase/lipoamidase: MAL08_08425.
- NAD+ <=> NADP+. NADPH + NAD+ + H+ <=> NADP+ + NADH + H+ (R13176, EC 7.1.1.1). Catalysed by proton-translocating NAD(P)+ transhydrogenase subunit alpha: MAL08_00250, MAL08_01465; proton-translocating NAD(P)+ transhydrogenase subunit beta: MAL08_01470.
- Nicotinamide D-ribonucleotide => Nicotinamide-beta-riboside. Nicotinamide D-ribonucleotide + H2O <=> Nicotinamide-beta-riboside + Orthophosphate (R02323, EC 3.1.3.5). Catalysed by 5'/3'-nucleotidase: surE.

Name of this pathway: Nicotinate and nicotinamide metabolism - Leptospira noguchii
KEGG pathway lno00760
Class: Metabolism > Metabolism of cofactors and vitamins

[Modules complete in this genome]
- NAD biosynthesis, aspartate => quinolinate => NAD (M00115)
